MapMan bin: Amino acid metabolism > biosynthesis > glutamate family > glutamate-derived amino acids > proline
Species: Physcomitrium patens
Database: MapMan bin assignment (PLAZA 5.0)
Identifier: 4.1.1.1.4
Parent bin: Amino acid metabolism > biosynthesis > glutamate family > glutamate-derived amino acids
Child terms with annotated genes: Amino acid metabolism > biosynthesis > glutamate family > glutamate-derived amino acids > proline > main pathway (2); Amino acid metabolism > biosynthesis > glutamate family > glutamate-derived amino acids > proline > alternative pathway (2)

Amino acid metabolism > biosynthesis > glutamate family > glutamate-derived amino acids > proline > main pathway (2):
- LOC112279186 (delta-1-pyrroline-5-carboxylate synthase 1)
- LOC112287244 (pyrroline-5-carboxylate reductase)

Amino acid metabolism > biosynthesis > glutamate family > glutamate-derived amino acids > proline > alternative pathway (2):
- Pp3s42_370
- LOC112291221 (ornithine aminotransferase, mitochondrial)
